Fatty acids biosynthesis in Faecalibacillus intestinalis 14EGH31

Genome GCF_015097455.1 (Erysipelotrichia); 10 of 15 orthologous groups present.

- AccA, Acetyl-CoA carboxylase alpha subunit (COG0825; EC 6.4.1.2): Fi14EGH31_RS03490 (WP_200765139.1, 306 aa)
  hydrogencarbonate + acetyl-CoA + ATP = malonyl-CoA + ADP + phosphate + H(+)
- AccB, Biotin carboxyl carrier protein (COG0511): Fi14EGH31_RS03475 (WP_022000697.1, 141 aa)
- AccD, Acetyl-CoA carboxylase beta subunit (COG0777; EC 6.4.1.2): Fi14EGH31_RS03485 (WP_117347876.1, 288 aa)
  hydrogencarbonate + acetyl-CoA + ATP = malonyl-CoA + ADP + phosphate + H(+)
- FabD, Malonyl CoA-acyl carrier protein transacylase (COG0331; EC 2.3.1.39): Fi14EGH31_RS03510 (WP_200765141.1, 300 aa)
  holo-[ACP] + malonyl-CoA = malonyl-[ACP] + CoA
- FabH, 3-oxoacyl-[acyl-carrier-protein] synthase III (COG0332; EC 2.3.1.41;EC 2.3.1.180): Fi14EGH31_RS03495 (WP_107030019.1, 303 aa)
  a fatty acyl-[ACP] + malonyl-[ACP] + H(+) = a 3-oxoacyl-[ACP] + holo-[ACP] + CO2; malonyl-[ACP] + acetyl-CoA + H(+) = 3-oxobutanoyl-[ACP] + CO2 + CoA
- FabG, 3-oxoacyl-[acyl-carrier-protein] reductase (COG1028; EC 1.1.1.100): Fi14EGH31_RS00790 (WP_195947460.1, 278 aa), Fi14EGH31_RS01205 (WP_107030188.1, 253 aa), Fi14EGH31_RS03515 (WP_117347365.1, 250 aa), Fi14EGH31_RS05785 (WP_032091392.1, 266 aa), Fi14EGH31_RS06400 (WP_117829411.1, 288 aa), Fi14EGH31_RS08220 (WP_022001502.1, 248 aa), Fi14EGH31_RS11385 (WP_022002435.1, 256 aa), Fi14EGH31_RS13150 (WP_107030059.1, 250 aa), Fi14EGH31_RS14115 (WP_118573737.1, 258 aa), Fi14EGH31_RS14390 (WP_117575470.1, 239 aa), Fi14EGH31_RS14965 (WP_022002084.1, 252 aa)
  a (3R)-hydroxyacyl-[ACP] + NADP(+) = a 3-oxoacyl-[ACP] + NADPH + H(+)
- FabA, 3-hydroxymyristoyl/3-hydroxydecanoyl-[acyl carrier protein] dehydratase (COG0764; EC 4.2.1.59): Fi14EGH31_RS03525 (WP_022000687.1, 141 aa)
  a (3R)-hydroxyacyl-[ACP] = a (2E)-enoyl-[ACP] + H2O
- FabB, 3-oxoacyl-[acyl-carrier-protein] synthase (COG0304; EC 2.3.1.41): Fi14EGH31_RS03520 (WP_117832328.1, 413 aa)
  a fatty acyl-[ACP] + malonyl-[ACP] + H(+) = a 3-oxoacyl-[ACP] + holo-[ACP] + CO2
- FadB, 3-hydroxyacyl-CoA dehydrogenase (COG1250; EC 1.1.1.35): Fi14EGH31_RS01150 (WP_200765045.1, 318 aa), Fi14EGH31_RS11205 (WP_107029580.1, 314 aa)
  a (3S)-3-hydroxyacyl-CoA + NAD(+) = a 3-oxoacyl-CoA + NADH + H(+)
- AcpP, Acyl carrier protein (COG0236): Fi14EGH31_RS03470 (WP_022000698.1, 75 aa), Fi14EGH31_RS13585 (WP_022001955.1, 75 aa)
Not found in this genome: AccC (COG0439), FabI (COG0623), PaaJ (COG0183), CaiD (COG1024), CaiA (COG1960)
